Gut microbiome atlas model msp_0034: Lysine degradation
Organism: [Faecalibacterium] sp. CAG:74 (metagenomic species pangenome msp_0034)
3 reactions.
The model file names no subsystems; reactions are grouped by the subsystem or pathway that their identifiers have in BiGG, VMH, KEGG or MetaCyc, so a group may be only a fragment of its pathway.

reaction | equation | compartment | EC | gene rule | PMID
L-Lysine carboxy-lyase | L-Lysine + H+ -> CO2 + Cadaverine | cytosol | 4.1.1.18 | - | -
4-Trimethylammoniobutanal:NAD+ 1-oxidoreductase | H2O + NAD + 4-Trimethylammoniobutanal -> NADH + 2 H+ + gamma-butyrobetaine | cytosol | 1.2.1.3, 1.2.1.47 | - | -
5,10-Methylenetetrahydrofolate:glycine hydroxymethyltransferase | Glycine + 4-Trimethylammoniobutanal <-> 3-Hydroxy-N6,N6,N6-trimethyl-L-lysine | cytosol | 2.1.2.1, 4.1.2.- | - | -